Organism: Gossypium hirsutum
Source: MapMan bin assignment (PLAZA 5.0)

Genes assigned to this bin (10):
Gohir.A01G153700, Gohir.A03G123200, Gohir.A08G214500, Gohir.A11G253800, Gohir.A12G150100, Gohir.D01G100100, Gohir.D02G145800, Gohir.D08G231700, Gohir.D11G263700, Gohir.D12G153700

MapMan bin: Carbohydrate metabolism > oxidative pentose phosphate pathway > non-oxidative phase > ribose 5-phosphate isomerase
Identifier: 3.9.2.1
Parent bin: Carbohydrate metabolism > oxidative pentose phosphate pathway > non-oxidative phase
